A KEGG organism pathway
Organism: Alistipes senegalensis (Prokaryotes > Bacteria > Bacteroidota > Alistipes)
The steps and any description are KEGG's general ones. This genome's genes are matched to them by orthology.
Only part of this genome's gene assignments is listed here.

Genes
- ligA (NQ519_13590): DNA ligase (NAD+) [K01972; EC 6.5.1.2]
- dnaE (NQ519_14925): DNA polymerase III subunit alpha [K02337; EC 2.7.7.7]
- dnaN (NQ519_14875): DNA polymerase III subunit beta [K02338; EC 2.7.7.7]
- holA (NQ519_09985): DNA polymerase III subunit delta [K02340; EC 2.7.7.7]
- NQ519_00805: 3'-5' exonuclease [K02342; EC 2.7.7.7]
- NQ519_14880: 3'-5' exonuclease [K02342; EC 2.7.7.7]
- NQ519_08625: DNA polymerase III subunit gamma/tau [K02343; EC 2.7.7.7]
- ssb (NQ519_02075): single-strand DNA-binding protein [K03111]
- mutS (NQ519_14690): DNA mismatch repair protein MutS [K03555]
- mutL (NQ519_10850): DNA mismatch repair protein MutL [K03572]
- xseA (NQ519_05785): exodeoxyribonuclease VII large subunit [K03601; EC 3.1.11.6]
- xseB (NQ519_05790): exodeoxyribonuclease VII small subunit [K03602; EC 3.1.11.6]
- recJ (NQ519_06530): single-stranded-DNA-specific exonuclease [K07462; EC 3.1.-.-]

This pathway is Mismatch repair - Alistipes senegalensis.
KEGG pathway asen03430
Class: Genetic Information Processing > Replication and repair

DNA mismatch repair (MMR) is a highly conserved biological pathway that plays a key role in maintaining genomic stability. MMR corrects DNA mismatches generated during DNA replication, thereby preventing mutations from becoming permanent in dividing cells. MMR also suppresses homologous recombination and was recently shown to play a role in DNA damage signaling. Defects in MMR are associated with genome-wide instability, predisposition to certain types of cancer including HNPCC, resistance to certain chemotherapeutic agents, and abnormalities in meiosis and sterility in mammalian systems. The Escherichia coli MMR pathway has been extensively studied and is well characterized. In E. coli, the mismatch-activated MutS-MutL-ATP complex licenses MutH to incise the nearest unmethylated GATC sequence. UvrD and an exonuclease generate a gap. This gap is filled by pol III and DNA ligase. The GATC sites are then methylated by Dam. Several human MMR proteins have been identified based on their homology to E. coli MMR proteins. These include human homologs of MutS and MutL. Although E. coli MutS and MutL proteins are homodimers, human MutS and MutL homologs are heterodimers. The role of hemimethylated dGATC sites as a signal for strand discrimination is not conserved from E. coli to human. Human MMR is presumed to be nick-directed in vivo, and is thought to discriminate daughter and template strands using a strand-specific nick.
